Pathway: Pentose phosphate pathway - Candida orthopsilosis
KEGG pathway cot00030
Organism: Candida orthopsilosis (Eukaryotes > Fungi > Ascomycetes > Pichiomycetes)
Derived from the reference map by orthology, which does not show that the pathway is active here.
Class: Metabolism > Carbohydrate metabolism

The pentose phosphate pathway is a process of glucose turnover that produces NADPH as reducing equivalents and pentoses as essential parts of nucleotides. There are two different phases in the pathway. One is irreversible oxidative phase in which glucose-6P is converted to ribulose-5P by oxidative decarboxylation, and NADPH is generated. The other is reversible non-oxidative phase in which phosphorylated sugars are interconverted to generate xylulose-5P, ribulose-5P, and ribose-5P. Phosphoribosyl pyrophosphate (PRPP) formed from ribose-5P is an activated compound used in the biosynthesis of histidine and purine/pyrimidine nucleotides. This pathway map also shows the Entner-Doudoroff pathway where 6-P-gluconate is dehydrated and then cleaved into pyruvate and glyceraldehyde-3P.

Pentose phosphate pathway (Pentose phosphate cycle) (module M00004, complete in this genome)
1. beta-D-Glucose 6-phosphate => D-Glucono-1,5-lactone 6-phosphate. beta-D-Glucose 6-phosphate + NADP+ <=> D-Glucono-1,5-lactone 6-phosphate + NADPH + H+ (R02736, EC 1.1.1.363, 1.1.1.49). Catalysed by glucose-6-phosphate 1-dehydrogenase: CORT_0A05410. Alternatively: beta-D-Glucose 6-phosphate + NAD+ <=> D-Glucono-1,5-lactone 6-phosphate + NADH + H+ (R10907, EC 1.1.1.363). Catalysed by glucose-6-phosphate 1-dehydrogenase: CORT_0A05410.
2. D-Glucono-1,5-lactone 6-phosphate => 6-Phospho-D-gluconate. D-Glucono-1,5-lactone 6-phosphate + H2O <=> 6-Phospho-D-gluconate (R02035, EC 3.1.1.31). Catalysed by 6-phosphogluconolactonase: CORT_0C04570, CORT_0D04910.
3. 6-Phospho-D-gluconate => D-Ribulose 5-phosphate. 6-Phospho-D-gluconate + NADP+ <=> D-Ribulose 5-phosphate + CO2 + NADPH + H+ (R01528, EC 1.1.1.44). Catalysed by 6-phosphogluconate dehydrogenase: CORT_0D03630. Alternatively: 6-Phospho-D-gluconate + NAD+ <=> D-Ribulose 5-phosphate + CO2 + NADH + H+ (R10221, EC 1.1.1.343). Catalysed by 6-phosphogluconate dehydrogenase: CORT_0D03630.
4. D-Ribulose 5-phosphate <=> D-Xylulose 5-phosphate (R01529, EC 5.1.3.1). Catalysed by ribulose-phosphate 3-epimerase: CORT_0H00230.
5. From the product of step 3: D-Ribulose 5-phosphate <=> D-Ribose 5-phosphate. D-Ribose 5-phosphate <=> D-Ribulose 5-phosphate (R01056, EC 5.3.1.6). Catalysed by ribose 5-phosphate isomerase A: CORT_0D07210.
6. D-Ribose 5-phosphate + D-Xylulose 5-phosphate <=> Sedoheptulose 7-phosphate + D-Glyceraldehyde 3-phosphate. Sedoheptulose 7-phosphate + D-Glyceraldehyde 3-phosphate <=> D-Ribose 5-phosphate + D-Xylulose 5-phosphate (R01641, EC 2.2.1.1). Catalysed by transketolase: CORT_0A04750.
7. Sedoheptulose 7-phosphate + D-Glyceraldehyde 3-phosphate <=> D-Erythrose 4-phosphate + D-Fructose 6-phosphate (R08575, EC 2.2.1.2). Catalysed by transaldolase: CORT_0D02680.
8. D-Erythrose 4-phosphate + D-Xylulose 5-phosphate <=> D-Fructose 6-phosphate + D-Glyceraldehyde 3-phosphate. D-Fructose 6-phosphate + D-Glyceraldehyde 3-phosphate <=> D-Erythrose 4-phosphate + D-Xylulose 5-phosphate (R01067, EC 2.2.1.1). Catalysed by transketolase: CORT_0A04750.
9. D-Fructose 6-phosphate <=> alpha-D-Glucose 6-phosphate. alpha-D-Glucose 6-phosphate <=> D-Fructose 6-phosphate (R13199, EC 5.3.1.9). Catalysed by glucose-6-phosphate isomerase: CORT_0D04990.
10. alpha-D-Glucose 6-phosphate <=> beta-D-Glucose 6-phosphate (R02739, EC 5.3.1.9). Catalysed by glucose-6-phosphate isomerase: CORT_0D04990.

Formaldehyde assimilation, ribulose monophosphate pathway (module M00345, partly present)
1. D-Ribulose 5-phosphate + Formaldehyde <=> D-arabino-Hex-3-ulose 6-phosphate. Reaction R05338. No gene is listed for this step.
2. D-arabino-Hex-3-ulose 6-phosphate <=> D-Fructose 6-phosphate. Reaction R05339. No gene is listed for this step.
3. D-Fructose 6-phosphate => D-Fructose 1,6-bisphosphate. ATP + D-Fructose 6-phosphate <=> ADP + D-Fructose 1,6-bisphosphate (R00756, EC 2.7.1.11). Catalysed by 6-phosphofructokinase 1: CORT_0F01160, CORT_0G03170.
4. D-Fructose 1,6-bisphosphate <=> D-Glyceraldehyde 3-phosphate. D-Fructose 1,6-bisphosphate <=> Glycerone phosphate + D-Glyceraldehyde 3-phosphate (R01068, EC 4.1.2.13). Catalysed by fructose-bisphosphate aldolase, class II: CORT_0E01280.

Further reactions
* D-Ribose 5-phosphate <=> 5-Phospho-alpha-D-ribose 1-diphosphate. ATP + D-Ribose 5-phosphate <=> AMP + 5-Phospho-alpha-D-ribose 1-diphosphate (R01049, EC 2.7.6.1). Catalysed by ribose-phosphate pyrophosphokinase: CORT_0A05690, CORT_0B06110, CORT_0E01330, CORT_0E06460.
* D-Fructose 1,6-bisphosphate => D-Fructose 6-phosphate. D-Fructose 1,6-bisphosphate + H2O <=> D-Fructose 6-phosphate + Orthophosphate (R00762, EC 3.1.3.11). Catalysed by fructose-1,6-bisphosphatase I: CORT_0C01080.
* alpha-D-Glucose 6-phosphate <=> beta-D-Fructose 6-phosphate (R02740, EC 5.3.1.9). Catalysed by glucose-6-phosphate isomerase: CORT_0D04990.
* D-Gluconic acid => 6-Phospho-D-gluconate. ATP + D-Gluconic acid <=> ADP + 6-Phospho-D-gluconate (R01737, EC 2.7.1.12). Catalysed by gluconokinase: CORT_0A12080.
* D-Ribose <=> D-Ribose 5-phosphate. ATP + D-Ribose <=> ADP + D-Ribose 5-phosphate (R01051, EC 2.7.1.15). Catalysed by ribokinase: CORT_0D01390.
* alpha-D-Ribose 1-phosphate <=> D-Ribose 5-phosphate (R01057, EC 5.4.2.2). Catalysed by phosphoglucomutase: CORT_0A00340, CORT_0C01220.
* Deoxyribose <=> 2-Deoxy-D-ribose 5-phosphate. 2-Deoxy-D-ribose 5-phosphate + ADP <=> Deoxyribose + ATP (R02750, EC 2.7.1.15). Catalysed by ribokinase: CORT_0D01390.

Modules complete in this genome
* Pentose phosphate pathway (Pentose phosphate cycle) (M00004)
* PRPP biosynthesis, ribose-5P => PRPP (M00005)
* Pentose phosphate pathway, oxidative phase, glucose-6P => ribulose-5P (M00006)
* Pentose phosphate pathway, non-oxidative phase, fructose-6P => ribose-5P (M00007)
